Organism: Homo sapiens
Evidence: text mining, prediction, high-throughput screens or automatic expansion of pathway diagrams; not curated as such by hand

Text-mined or predicted regulation:
AR (Androgen receptor) regulates transcription of [this gene product] [HTRIdb, ReMap, DoRothEA confidence D; PMID 20610535]
NFKB1 complex induces transcription of [this gene product] [ExTRI; PMID 19472311]
NFKB1+NFKB2 complex induces transcription of [this gene product] [ExTRI; PMID 19472311]
NFKB1+REL complex induces transcription of [this gene product] [ExTRI; PMID 19472311]
NFKB1+RELA complex induces transcription of [this gene product] [ExTRI; PMID 19472311]
NFKB1+RELB complex induces transcription of [this gene product] [ExTRI; PMID 19472311]
NFKB2 complex induces transcription of [this gene product] [ExTRI; PMID 19472311]
NFKB2+REL complex induces transcription of [this gene product] [ExTRI; PMID 19472311]
NFKB2+RELA complex induces transcription of [this gene product] [ExTRI; PMID 19472311]
NFKB2+RELB complex induces transcription of [this gene product] [ExTRI; PMID 19472311]
REL complex induces transcription of [this gene product] [ExTRI; PMID 19472311]
RELA complex induces transcription of [this gene product] [ExTRI; PMID 19472311]
RELA+RELB complex induces transcription of [this gene product] [ExTRI; PMID 19472311]
RELB complex induces transcription of [this gene product] [ExTRI; PMID 19472311]
REL+RELA complex induces transcription of [this gene product] [ExTRI; PMID 19472311]
REL+RELB complex induces transcription of [this gene product] [ExTRI; PMID 19472311]
Transcription factors without a cited paper, each regulates transcription of [this gene product]: ARID2, ARID3A, ATF1, ATF3, ATF4, ATF7, BATF, BCL11A, BHLHE40, CDX2, CEBPB, CEBPD, CEBPG, CREB1, CREM, CUX1, CXXC4, E2F6, EBF1, ELF3, EPAS1, ERG, ESRRA, ETV1, ETV4, ETV6, FLI1, FOSL1, FOSL2, FOXK2, FOXM1, FOXO1, GABPA, GATA1, GATA4, GATA6, GFI1B, GLYR1, GTF2B, HHEX, HMBOX1, HNF1B, HNF4G, HOXA9, HOXB13, IKZF1, IRF1, IRF4, JUN, JUNB, JUND, KLF1, KLF3, KLF4, KLF6, KLF9, LHX2, LYL1, MAFB, MAFF, MAFG, MAFK, MAX, MBD4, MEF2A, MEF2C, MEIS1, MEIS2, MNT, MXI1, MYBL2, MYC, MYOD1, NANOG, NCOA1, NCOA2, NCOA3, NFATC1, NFE2, NFE2L2, NFIC, NR1H2, NR2F2, NR2F6, NR3C1, NR4A1, ONECUT1, OTX2, PAX5, PAX6, PAX8, PBX2, PDX1, PGR, PKNOX1, POU2F2, POU4F2, POU5F1, PPARG, PROX1, REST, RFX5, RUNX2, RUNX3, RXRA, SIX2, SMAD1, SNAI2, SOX10, SOX11, SOX13, SOX6, SOX9, SP1, SRF, STAT5A, STAT5B, TAL1, TBP, TBX21, TCF3, TCF7, TCF7L2, TEAD1, TERF1, TFAP2A, TFAP4, TP53, TP63, TP73, TWIST1, USF1, USF2, VDR, XBP1, YY1, ZBED1, ZHX1, ZKSCAN1, ZNF175, ZNF207, ZNF24, ZNF318, ZNF384, ZNF584, ZNF589, ZNF750, ZNF83 [ReMap, DoRothEA confidence D]; ARNT, ATF2, BACH1, ELF1, HIF1A, NFKB1, NFKB2, SMAD3, STAT3, TCF12, TEAD4, ZEB2, ZNF143, ZNF217 [ARACNe-GTEx, ReMap, DoRothEA confidence C]; CEBPA, CTCF, E2F1, ESR1, FOS, FOXP1, GATA2, HNF4A, MITF, RUNX1, SOX2, SPI1, STAT1, TFAP2C [PAZAR, ReMap, DoRothEA confidence B]; CREB3L1, PBX3 [JASPAR, ReMap, DoRothEA confidence C]; EGR1, PRDM14 [PAZAR, DoRothEA confidence D]; ETS1 [ARACNe-GTEx, PAZAR, ReMap, DoRothEA confidence B]; FOXA1 [HOCOMOCO, JASPAR, PAZAR, ReMap, DoRothEA confidence B]; FOXA2 [HOCOMOCO, JASPAR, ReMap, DoRothEA confidence C]; RBPJ [ARACNe-GTEx, HOCOMOCO, ReMap, DoRothEA confidence B]; RELA, RELB [HOCOMOCO, ReMap, DoRothEA confidence C]

Target: FNDC3B
Identifier: Q53EP0
Protein name: Fibronectin type III domain-containing protein 3B